L-valine biosynthesis in Gilliamella bombicola

Class: Amino-acid biosynthesis. Proteins placed by automatic annotation (unreviewed entries).

Sub-pathway: L-valine from pyruvate
Step 1 of 4: acetolactate synthase (EC 2.2.1.6). Genes: GA0061081_10350 (A0A1C4AMW7), GA0061081_11349 (A0A1C4D5B0), GA0061081_11350 (A0A1C4D5E2)
  2 pyruvate + H(+) = (2S)-2-acetolactate + CO2 [RHEA:25249]
Step 2 of 4: ketol-acid reductoisomerase (NADP(+)) (EC 1.1.1.86); ketol-acid reductoisomerase [NAD(P)(+)] (EC 1.1.1.383). Genes: ilvC (GA0061081_10319, A0A1C4AKH1)
  (2R)-2,3-dihydroxy-3-methylbutanoate + NADP(+) = (2S)-2-acetolactate + NADPH + H(+) [RHEA:22068]
  (2R,3R)-2,3-dihydroxy-3-methylpentanoate + NADP(+) = (S)-2-ethyl-2-hydroxy-3-oxobutanoate + NADPH + H(+) [RHEA:13493]
Step 3 of 4: dihydroxy-acid dehydratase (EC 4.2.1.9). Genes: ilvD (GA0061081_10353, A0A1C4AND9)
  (2R,3R)-2,3-dihydroxy-3-methylpentanoate = (S)-3-methyl-2-oxopentanoate + H2O [RHEA:27694]
  (2R)-2,3-dihydroxy-3-methylbutanoate = 3-methyl-2-oxobutanoate + H2O [RHEA:24809]
Step 4 of 4: branched-chain-amino-acid transaminase (EC 2.6.1.42). Genes: ilvE (GA0061081_10352, A0A1C4AN71)
  L-leucine + 2-oxoglutarate = 4-methyl-2-oxopentanoate + L-glutamate [RHEA:18321]
  L-valine + 2-oxoglutarate = 3-methyl-2-oxobutanoate + L-glutamate [RHEA:24813]
  L-isoleucine + 2-oxoglutarate = (S)-3-methyl-2-oxopentanoate + L-glutamate [RHEA:24801]
